A KEGG organism pathway
Organism: Geomonas subterranea (Prokaryotes > Bacteria > Thermodesulfobacteriota > Geomonas)
Genes are placed on KEGG's reference pathway by orthology. The organism may not use every step.

Interactions and regulation (reference wiring, genes placed by orthology)
* KP001_00345 [cheA] group (KP001_00345 [cheA], KP001_02945 [cheA], KP001_04350 [cheA], KP001_12465 [cheA], KP001_13100 [cheA], KP001_17285 [cheA], KP001_21250 [cheA]) activates KP001_00335 [cheY] group (KP001_00335 [cheY], KP001_02940 [cheY], KP001_04340 [cheY], KP001_05025 [cheY], KP001_09525 [cheY], KP001_12415 [cheY], KP001_12470 [cheY], KP001_13095 [cheY], KP001_14570 [cheY], KP001_17850 [cheY], KP001_04990 [cheY]), cheB group (cheB, KP001_00375 [cheB], KP001_02960 [cheB], KP001_12425 [cheB], KP001_17270 [cheB], KP001_21225 [cheB], KP001_08035 [cheBR]) and KP001_12595 [cheV] by phosphorylation.
* cheB group activates and inhibits KP001_06395 [mcp] group (KP001_06395 [mcp], KP001_00090 [mcp], KP001_00385 [mcp], KP001_01345 [mcp], KP001_03865 [mcp], KP001_03945 [mcp], KP001_04995 [mcp], KP001_08800 [mcp], KP001_09560 [mcp], KP001_09830 [mcp], KP001_10625 [mcp], KP001_10635 [mcp], KP001_10815 [mcp], KP001_11375 [mcp], KP001_11875 [mcp], KP001_12140 [mcp], KP001_12770 [mcp], KP001_13085 [mcp], KP001_13940 [mcp], KP001_15395 [mcp], KP001_16520 [mcp], KP001_17670 [mcp], KP001_18945 [mcp], KP001_18960 [mcp], KP001_20020 [mcp], KP001_21240 [mcp]) by demethylation.
* KP001_06395 [mcp] group activates the complex of KP001_06015 [cheW] group (KP001_06015 [cheW], KP001_06025 [cheW], KP001_00350 [cheW], KP001_04360 [cheW], KP001_05075 [cheW], KP001_10630 [cheW], KP001_12445 [cheW], KP001_12455 [cheW], KP001_13090 [cheW], KP001_17290 [cheW], KP001_21245 [cheW]) + KP001_00345 [cheA] group.
* KP001_00335 [cheY] group acts indirectly on the complex of fliN + fliM + fliG.
* KP001_00335 [cheY] group dissociates from KP001_13105 [cheC].
* KP001_13105 [cheC] binds KP001_01315 [cheD]/KP001_02955 [cheD]/KP001_21230 [cheD].
* KP001_01315 [cheD]/KP001_02955 [cheD]/KP001_21230 [cheD] activates KP001_06395 [mcp] group.
* The complex of fliN + fliM + fliG acts indirectly on the complex of KP001_18335 [motA] + KP001_03565 [motB]/KP001_12170 [motB]/KP001_18340 [motB].
* KP001_06020 [cheR] group (KP001_06020 [cheR], KP001_00370 [cheR], KP001_02950 [cheR], KP001_09570 [cheR], KP001_12430 [cheR], KP001_13080 [cheR], KP001_17280 [cheR], KP001_21235 [cheR], KP001_08035 [cheBR]) activates and inhibits KP001_06395 [mcp] group by methylation.
* KP001_11280 [cheX]/KP001_17855 [cheX] inhibits KP001_00335 [cheY] group by dephosphorylation.
* fliN inhibits KP001_00335 [cheY] group by dephosphorylation.

Genes
* KP001_06395: methyl-accepting chemotaxis protein [K03406]
* KP001_00090: cache domain-containing protein [K03406]
* KP001_00385: methyl-accepting chemotaxis protein [K03406]
* KP001_01345: methyl-accepting chemotaxis protein [K03406]
* KP001_03865: chemotaxis protein [K03406]
* KP001_03945: methyl-accepting chemotaxis protein [K03406]
* KP001_04995: methyl-accepting chemotaxis protein [K03406]
* KP001_08800: cache domain-containing protein [K03406]
* KP001_09560: MCP four helix bundle domain-containing protein [K03406]
* KP001_09830: methyl-accepting chemotaxis protein [K03406]
* KP001_10625: MCP four helix bundle domain-containing protein [K03406]
* KP001_10635: MCP four helix bundle domain-containing protein [K03406]
* KP001_10815: methyl-accepting chemotaxis protein [K03406]
* KP001_11375: methyl-accepting chemotaxis protein [K03406]
* KP001_11875: methyl-accepting chemotaxis protein [K03406]
* KP001_12140: methyl-accepting chemotaxis protein [K03406]
* KP001_12770: MCP four helix bundle domain-containing protein [K03406]
* KP001_13085: methyl-accepting chemotaxis protein [K03406]
* KP001_13940: methyl-accepting chemotaxis protein [K03406]
* KP001_15395: HAMP domain-containing protein [K03406]
* KP001_16520: bacteriohemerythrin [K03406]
* KP001_17670: methyl-accepting chemotaxis protein [K03406]
* KP001_18945: methyl-accepting chemotaxis protein [K03406]
* KP001_18960: methyl-accepting chemotaxis protein [K03406]
* KP001_20020: methyl-accepting chemotaxis protein [K03406]
* KP001_21240: cache domain-containing protein [K03406]
* KP001_00345: chemotaxis protein CheW [K03407; EC 2.7.13.3]
* KP001_02945: chemotaxis protein CheA [K03407; EC 2.7.13.3]
* KP001_04350: hybrid sensor histidine kinase/response regulator [K03407; EC 2.7.13.3]
* KP001_12465: chemotaxis protein CheA [K03407; EC 2.7.13.3]
* KP001_13100: chemotaxis protein CheA [K03407; EC 2.7.13.3]
* KP001_17285: chemotaxis protein CheA [K03407; EC 2.7.13.3]
* KP001_21250: chemotaxis protein CheW [K03407; EC 2.7.13.3]
* KP001_06015: chemotaxis protein CheW [K03408]
* KP001_06025: chemotaxis protein CheW [K03408]
* KP001_00350: chemotaxis protein CheW [K03408]
* KP001_04360: chemotaxis protein CheW [K03408]
* KP001_05075: chemotaxis protein CheW [K03408]
* KP001_10630: chemotaxis protein CheW [K03408]
* KP001_12445: chemotaxis protein CheW [K03408]
* KP001_12455: chemotaxis protein CheW [K03408]
* KP001_13090: chemotaxis protein CheW [K03408]
* KP001_17290: chemotaxis protein CheW [K03408]
* KP001_21245: chemotaxis protein CheW [K03408]
* KP001_00335: response regulator [K03413]
* KP001_02940: response regulator [K03413]
* KP001_04340: response regulator [K03413]
* KP001_05025: response regulator [K03413]
* KP001_09525: response regulator [K03413]
* KP001_12415: response regulator [K03413]
* KP001_12470: response regulator [K03413]
* KP001_13095: response regulator [K03413]
* KP001_14570: response regulator [K03413]
* KP001_17850: response regulator [K03413]
* KP001_04990: response regulator [K03413]
* KP001_13105: chemotaxis protein CheC [K03410]
* KP001_11280: chemotaxis protein CheX [K03409]
* KP001_17855: chemotaxis protein CheX [K03409]
* cheB (KP001_06040): chemotaxis-specific protein-glutamate methyltransferase CheB [K03412; EC 3.1.1.61, 3.5.1.44]
* KP001_00375: chemotaxis response regulator protein-glutamate methylesterase [K03412; EC 3.1.1.61, 3.5.1.44]
* KP001_02960: chemotaxis response regulator protein-glutamate methylesterase [K03412; EC 3.1.1.61, 3.5.1.44]
* cheB (KP001_04345): chemotaxis-specific protein-glutamate methyltransferase CheB [K03412; EC 3.1.1.61, 3.5.1.44]
* KP001_12425: chemotaxis response regulator protein-glutamate methylesterase [K03412; EC 3.1.1.61, 3.5.1.44]
* KP001_17270: chemotaxis response regulator protein-glutamate methylesterase [K03412; EC 3.1.1.61, 3.5.1.44]
* KP001_21225: chemotaxis response regulator protein-glutamate methylesterase [K03412; EC 3.1.1.61, 3.5.1.44]
* KP001_08035: PAS domain-containing protein [K13924; EC 2.1.1.80, 3.1.1.61]
* KP001_12595: chemotaxis protein [K03415]
* KP001_01315: chemotaxis protein CheD [K03411; EC 3.5.1.44]
* KP001_02955: chemotaxis protein CheD [K03411; EC 3.5.1.44]
* KP001_21230: histidine kinase [K03411; EC 3.5.1.44]
* KP001_06020: tetratricopeptide repeat protein [K00575; EC 2.1.1.80]
* KP001_00370: protein-glutamate O-methyltransferase CheR [K00575; EC 2.1.1.80]
* KP001_02950: protein-glutamate O-methyltransferase [K00575; EC 2.1.1.80]
* KP001_09570: chemotaxis protein CheR [K00575; EC 2.1.1.80]
* KP001_12430: protein-glutamate O-methyltransferase CheR [K00575; EC 2.1.1.80]
* KP001_13080: protein-glutamate O-methyltransferase CheR [K00575; EC 2.1.1.80]
* KP001_17280: protein-glutamate O-methyltransferase CheR [K00575; EC 2.1.1.80]
* KP001_21235: protein-glutamate O-methyltransferase CheR [K00575; EC 2.1.1.80]
* fliG (KP001_17890): flagellar motor switch protein FliG [K02410]
* fliM (KP001_17940): flagellar motor switch protein FliM [K02416]
* fliN (KP001_17945): flagellar motor switch protein FliN [K02417]
* KP001_18335: flagellar motor protein [K02556]
* KP001_03565: flagellar motor protein MotB [K02557]
* KP001_12170: OmpA family protein [K02557]
* KP001_18340: OmpA family protein [K02557]

This pathway is Bacterial chemotaxis - Geomonas subterranea.
KEGG pathway gsub02030
Class: Cellular Processes > Cell motility
